Starch and sucrose metabolism in Helcococcus kunzii ATCC 51366
Subsystem of EMBL GEMs Helcococcus kunzii ATCC 51366, a genome-scale metabolic model of Helcococcus kunzii ATCC 51366. It holds 4 reactions and 4 genes.
The model file names no subsystems; reactions are grouped by the subsystem or pathway that their identifiers have in BiGG, VMH, KEGG or MetaCyc, so a group may be only a fragment of its pathway.

- ATP + H2O + Cellobiose -> ADP + D-Glucose 6-phosphate + D-Glucose + H+ in the cytosol. Beta-glucoside kinase, encoded by HMPREF9709_RS05240.
- H2O + Alpha,alpha'-Trehalose 6-phosphate -> D-Fructose + D-Glucose 6-phosphate in the cytosol. Beta-fructofuranosidase, encoded by HMPREF9709_RS00210.
- H2O + Maltose 6'-phosphate -> D-Glucose 6-phosphate + D-Glucose in the cytosol. Maltose 6  phosphate glucosidase (EC 3.2.1.122), encoded by HMPREF9709_RS00210.
- H2O + Maltose -> 2 D-Glucose in the cytosol. Alpha glucosidase (EC 3.2.1.20), encoded by malQ or HMPREF9709_RS09310.